Organism: Anthoceros agrestis
Source: MapMan bin assignment (PLAZA 5.0)

Genes assigned to this bin (3):
- AagrBONN_evm.TU.Sc2ySwM_228.5787
- AagrBONN_evm.TU.Sc2ySwM_228.5788
- AagrBONN_evm.TU.Sc2ySwM_362.2934

MapMan bin: Protein modification > phosphorylation > protein aspartate phosphatase superfamily > FCP phosphatase families > subcluster H/CPL1-2 phosphatase
Identifier: 18.4.26.1.5
Parent bin: Protein modification > phosphorylation > protein aspartate phosphatase superfamily > FCP phosphatase families
